# Lipid metabolism > lipid degradation > phospholipase activities > phospholipase D activities > phospholipase D (PLD-alpha)

Organism: Arabidopsis thaliana
Source: MapMan bin assignment (PLAZA 5.0)

Genes assigned to this bin (3):
- PLDALPHA1 (phospholipase D alpha 1)
- PLDALPHA2 (phospholipase D alpha 2)
- PLDALPHA3 (phospholipase D alpha 3)

Identifier: 5.7.2.4.1
Parent bin: Lipid metabolism > lipid degradation > phospholipase activities > phospholipase D activities
